A KEGG organism pathway
Organism: Phalacrocorax carbo (great cormorant) (Eukaryotes > Animals > Birds > other Neoaves)
Genes are placed on KEGG's reference pathway by orthology. The organism may not use every step.

Reaction sequence 1 (genes listed for only part of it)
Step 1: 4-Hydroxybenzoate + all-trans-Polyprenyl diphosphate => 4-Hydroxy-3-polyprenylbenzoate. all-trans-Polyprenyl diphosphate + 4-Hydroxybenzoate <=> 4-Hydroxy-3-polyprenylbenzoate + Diphosphate (R05000, EC 2.5.1.39). Catalysed by 4-hydroxybenzoate polyprenyltransferase: COQ2 (104046466).
Step 2: 4-Hydroxy-3-polyprenylbenzoate => 3,4-Dihydroxy-5-polyprenylbenzoate. 4-Hydroxy-3-polyprenylbenzoate + 2 Reduced [2Fe-2S] ferredoxin + Oxygen + 2 H+ <=> 3,4-Dihydroxy-5-polyprenylbenzoate + 2 Oxidized [2Fe-2S] ferredoxin + H2O (R08770, EC 1.14.15.45). Catalysed by 4-hydroxy-3-polyprenylbenzoate 5-hydroxylase / 2-methoxy-6-polyprenylphenol 4-hydroxylase: COQ6 (104045668).
Step 3: 3,4-Dihydroxy-5-polyprenylbenzoate => 3-Methoxy-4-hydroxy-5-polyprenylbenzoate. 3,4-Dihydroxy-5-polyprenylbenzoate + S-Adenosyl-L-methionine <=> 3-Methoxy-4-hydroxy-5-polyprenylbenzoate + S-Adenosyl-L-homocysteine (R08771, EC 2.1.1.114). Catalysed by polyprenyldihydroxybenzoate methyltransferase / 3-demethylubiquinol 3-O-methyltransferase: COQ3 (104053885).
Step 4: 3-Methoxy-4-hydroxy-5-polyprenylbenzoate => 2-Polyprenyl-6-methoxyphenol. 3-Methoxy-4-hydroxy-5-polyprenylbenzoate <=> 2-Polyprenyl-6-methoxyphenol + CO2 (R08772, EC 4.1.1.130). Catalysed by 4-hydroxy-3-methoxy-5-polyprenylbenzoate decarboxylase: COQ4 (104045699).
Step 5: 2-Polyprenyl-6-methoxyphenol => 2-Methoxy-6-all-trans-polyprenyl-1,4-benzoquinol. 2-Polyprenyl-6-methoxyphenol + 2 Reduced [2Fe-2S] ferredoxin + Oxygen + 2 H+ <=> 2-Methoxy-6-all-trans-polyprenyl-1,4-benzoquinol + 2 Oxidized [2Fe-2S] ferredoxin + H2O (R13426, EC 1.14.15.46). Catalysed by 4-hydroxy-3-polyprenylbenzoate 5-hydroxylase / 2-methoxy-6-polyprenylphenol 4-hydroxylase: COQ6.
Step 6: 2-Methoxy-6-all-trans-polyprenyl-1,4-benzoquinol => 5-Methoxy-2-methyl-3-(all-trans-polyprenyl)benzene-1,4-diol. S-Adenosyl-L-methionine + 2-Methoxy-6-all-trans-polyprenyl-1,4-benzoquinol <=> S-Adenosyl-L-homocysteine + 5-Methoxy-2-methyl-3-(all-trans-polyprenyl)benzene-1,4-diol (R09737, EC 2.1.1.201). Catalysed by 2-methoxy-6-polyprenyl-1,4-benzoquinol methylase: COQ5 (104040210).
Step 7: 5-Methoxy-2-methyl-3-(all-trans-polyprenyl)benzene-1,4-diol <=> 2-Polyprenyl-3-methyl-6-methoxy-1,4-benzoquinone. Reaction R13456. No gene is listed for this step.
Step 8: 2-Polyprenyl-3-methyl-6-methoxy-1,4-benzoquinone => 2-Polyprenyl-3-methyl-5-hydroxy-6-methoxy-1,4-benzoquinone. Reaction R13408. No gene is listed for this step.
Step 9: 2-Polyprenyl-3-methyl-5-hydroxy-6-methoxy-1,4-benzoquinone <=> Ubiquinone. 2-Polyprenyl-3-methyl-5-hydroxy-6-methoxy-1,4-benzoquinone + S-Adenosyl-L-methionine <=> Ubiquinone + S-Adenosyl-L-homocysteine (R08781, EC 2.1.1.64). Catalysed by polyprenyldihydroxybenzoate methyltransferase / 3-demethylubiquinol 3-O-methyltransferase: COQ3.

Further reactions
  Vitamin K1 epoxide => Phylloquinone. Phylloquinone + Oxidized dithiothreitol + H2O <=> Vitamin K1 epoxide + Dithiothreitol (R03511, EC 1.17.4.4). Catalysed by vitamin-K-epoxide reductase (warfarin-sensitive): VKORC1L1 (104047897).
  2,3-Epoxymenaquinone => Menaquinone. 2,3-Epoxymenaquinone + Dithiothreitol <=> Menaquinone + Oxidized dithiothreitol + H2O (R09992, EC 1.17.4.4). Catalysed by vitamin-K-epoxide reductase (warfarin-sensitive): VKORC1L1.
  L-Tyrosine => 3-(4-Hydroxyphenyl)pyruvate. L-Tyrosine + 2-Oxoglutarate <=> 3-(4-Hydroxyphenyl)pyruvate + L-Glutamate (R00734, EC 2.6.1.5). Catalysed by tyrosine aminotransferase: TAT (104043323).
  3-(4-Hydroxyphenyl)pyruvate => Homogentisate. 3-(4-Hydroxyphenyl)pyruvate + Oxygen <=> Homogentisate + CO2 (R02521, EC 1.13.11.27). Catalysed by 4-hydroxyphenylpyruvate dioxygenase: HPD (104046245).
  2-Hexaprenyl-3-methyl-5-hydroxy-6-methoxy-1,4-benzoquinone => Ubiquinone. 2-Hexaprenyl-3-methyl-5-hydroxy-6-methoxy-1,4-benzoquinone + S-Adenosyl-L-methionine <=> Ubiquinone-6 + S-Adenosyl-L-homocysteine (R02175, EC 2.1.1.64). Catalysed by polyprenyldihydroxybenzoate methyltransferase / 3-demethylubiquinol 3-O-methyltransferase: COQ3.
  S-Adenosyl-L-methionine + 3-Demethylubiquinone-9 <=> S-Adenosyl-L-homocysteine + Ubiquinone-9 (R07235, EC 2.1.1.64). Catalysed by polyprenyldihydroxybenzoate methyltransferase / 3-demethylubiquinol 3-O-methyltransferase: COQ3.
  2-Polyprenyl-6-methoxyphenol + Oxygen <=> 2-Polyprenyl-6-methoxy-1,4-benzoquinone + H2O (R08773, EC 1.14.13.-). Catalysed by 4-hydroxy-3-polyprenylbenzoate 5-hydroxylase / 2-methoxy-6-polyprenylphenol 4-hydroxylase: COQ6.
  2-Polyprenyl-6-methoxy-1,4-benzoquinone + S-Adenosyl-L-methionine <=> 2-Polyprenyl-3-methyl-6-methoxy-1,4-benzoquinone + S-Adenosyl-L-homocysteine (R08774). Catalysed by 2-methoxy-6-polyprenyl-1,4-benzoquinol methylase: COQ5.

The pathway described above: Ubiquinone and other terpenoid-quinone biosynthesis - Phalacrocorax carbo (great cormorant)
KEGG pathway pcao00130
Class: Metabolism > Metabolism of cofactors and vitamins
